Organism: Dendrothele bispora CBS 962.96. Proteins placed by automatic annotation (unreviewed entries).

Member: glutamate synthase (NADH) (EC 1.4.1.14). Genes: K435DRAFT_847734 (A0A4S8MX48)
  2 L-glutamate + NAD(+) = L-glutamine + 2-oxoglutarate + NADH + H(+) [RHEA:13753]
Other members. Genes: K435DRAFT_864331 (A0A4S8LM69)

Pathway: nitrogen metabolism (energy metabolism) in Dendrothele bispora CBS 962.96.
